# Cytoskeleton organisation > microtubular network > Kinesin microtubule-based motor protein activities > motor protein (Kinesin-4)

Organism: Arabidopsis thaliana
Source: MapMan bin assignment (PLAZA 5.0)

Genes assigned to this bin (3):
- AT5G60930 (P-loop containing nucleoside triphosphate hydrolases superfamily protein)
- FRA1 (P-loop containing nucleoside triphosphate hydrolases superfamily protein)
- KICP-02 (ATP binding microtubule motor family protein)

Identifier: 20.1.3.3
Parent bin: Cytoskeleton organisation > microtubular network > Kinesin microtubule-based motor protein activities
